# Glycerophospholipid metabolism - Halioglobus maricola
KEGG pathway halc00564
Organism: Halioglobus maricola (Prokaryotes > Bacteria > other Gammaproteobacteria > Halioglobus)
Derived from the reference map by orthology, which does not show that the pathway is active here.
Class: Metabolism > Lipid metabolism

Phosphatidylethanolamine (PE) biosynthesis, PA => PS => PE (module M00093, complete in this genome)
Step 1: Phosphatidate => CDP-diacylglycerol. CTP + Phosphatidate <=> Diphosphate + CDP-diacylglycerol (R01799, EC 2.7.7.41). Catalysed by phosphatidate cytidylyltransferase: EY643_14050.
Step 2: CDP-diacylglycerol => Phosphatidylserine. CDP-diacylglycerol + L-Serine <=> CMP + Phosphatidylserine (R01800, EC 2.7.8.8). Catalysed by CDP-diacylglycerol---serine O-phosphatidyltransferase: pssA (EY643_03865), EY643_13850.
Step 3: Phosphatidylserine => Phosphatidylethanolamine. Phosphatidylserine <=> Phosphatidylethanolamine + CO2 (R02055, EC 4.1.1.65). Catalysed by phosphatidylserine decarboxylase: psd (EY643_02260).

Further reactions
- 1,2-Diacyl-sn-glycerol => Phosphatidate. ATP + 1,2-Diacyl-sn-glycerol <=> ADP + Phosphatidate (R02240, EC 2.7.1.107). Catalysed by diacylglycerol kinase (ATP): EY643_04200, EY643_15565.
- Phosphatidylcholine => 1-Acyl-sn-glycero-3-phosphocholine. Phosphatidylcholine + H2O <=> 1-Acyl-sn-glycero-3-phosphocholine + Fatty acid (R01315, EC 3.1.1.4). Catalysed by phospholipase A1/A2: EY643_09235; TAG lipase / steryl ester hydrolase / phospholipase A2 / LPA acyltransferase: EY643_06150, EY643_07005, EY643_09070, EY643_13745.
- Phosphatidylcholine => 2-Acyl-sn-glycero-3-phosphocholine. Phosphatidylcholine + H2O <=> 2-Acyl-sn-glycero-3-phosphocholine + Fatty acid (R01316, EC 3.1.1.32). Catalysed by phospholipase A1/A2: EY643_09235.
- sn-Glycero-3-phosphocholine => sn-Glycerol 3-phosphate + Choline. sn-Glycero-3-phosphocholine + H2O <=> Choline + sn-Glycerol 3-phosphate (R01030, EC 3.1.4.46). Catalysed by glycerophosphoryl diester phosphodiesterase: EY643_13485, EY643_14660, EY643_18370.
- sn-Glycerol 3-phosphate <=> Glycerone phosphate. sn-Glycerol 3-phosphate + NAD+ <=> Glycerone phosphate + NADH + H+ (R00842, EC 1.1.1.94). Catalysed by glycerol-3-phosphate dehydrogenase (NAD(P)+): EY643_10480, EY643_17380.
- 1-Acyl-sn-glycerol 3-phosphate => Phosphatidate. Phosphatidate + CoA <=> 1-Acyl-sn-glycerol 3-phosphate + Acyl-CoA (R02241, EC 2.3.1.51). Catalysed by 1-acyl-sn-glycerol-3-phosphate acyltransferase: EY643_11405; TAG lipase / steryl ester hydrolase / phospholipase A2 / LPA acyltransferase: EY643_06150, EY643_07005, EY643_09070, EY643_13745.
- sn-Glycerol 3-phosphate <=> Glycerone phosphate. sn-Glycerol 3-phosphate + NADP+ <=> Glycerone phosphate + NADPH + H+ (R00844, EC 1.1.1.94). Catalysed by glycerol-3-phosphate dehydrogenase (NAD(P)+): EY643_10480, EY643_17380.
- sn-Glycerol 3-phosphate <=> Glycerone phosphate. sn-Glycerol 3-phosphate + FAD <=> Glycerone phosphate + FADH2 (R00848, EC 1.1.5.3). Catalysed by glycerol-3-phosphate dehydrogenase: EY643_17825.
- sn-Glycerol 3-phosphate => 1-Acyl-sn-glycerol 3-phosphate. sn-Glycerol 3-phosphate + Acyl-CoA <=> 1-Acyl-sn-glycerol 3-phosphate + CoA (R00851, EC 2.3.1.15). Catalysed by glycerol-3-phosphate O-acyltransferase: EY643_17375.
- sn-Glycerol 3-phosphate => CDP-glycerol. CTP + sn-Glycerol 3-phosphate <=> Diphosphate + CDP-glycerol (R00856, EC 2.7.7.39). Catalysed by glycerol-3-phosphate cytidylyltransferase: EY643_13855.
- Phosphatidylserine => 2-Acyl-sn-glycero-3-phosphoserine. Phosphatidylserine + H2O <=> 2-Acyl-sn-glycero-3-phosphoserine + Fatty acid (R04034, EC 3.1.1.32). Catalysed by phospholipase A1/A2: EY643_09235.
- Phosphatidylethanolamine => 1-Acyl-sn-glycero-3-phosphoethanolamine. Phosphatidylethanolamine + H2O <=> 1-Acyl-sn-glycero-3-phosphoethanolamine + Fatty acid (R02053, EC 3.1.1.4). Catalysed by phospholipase A1/A2: EY643_09235; TAG lipase / steryl ester hydrolase / phospholipase A2 / LPA acyltransferase: EY643_06150, EY643_07005, EY643_09070, EY643_13745.
- sn-Glycero-3-phosphoethanolamine => Ethanolamine + sn-Glycerol 3-phosphate. sn-Glycero-3-phosphoethanolamine + H2O <=> Ethanolamine + sn-Glycerol 3-phosphate (R01470, EC 3.1.4.46). Catalysed by glycerophosphoryl diester phosphodiesterase: EY643_13485, EY643_14660, EY643_18370.
- Phosphatidylethanolamine => 2-Acyl-sn-glycero-3-phosphoethanolamine. Phosphatidylethanolamine + H2O <=> 2-Acyl-sn-glycero-3-phosphoethanolamine + Fatty acid (R02054, EC 3.1.1.32). Catalysed by phospholipase A1/A2: EY643_09235.
- CDP-diacylglycerol => Phosphatidylglycerophosphate. CDP-diacylglycerol + sn-Glycerol 3-phosphate <=> CMP + Phosphatidylglycerophosphate (R01801, EC 2.7.8.5). Catalysed by CDP-diacylglycerol---glycerol-3-phosphate 3-phosphatidyltransferase: pgsA (EY643_10875).
- Phosphatidylglycerophosphate => Phosphatidylglycerol. Phosphatidylglycerophosphate + H2O <=> Phosphatidylglycerol + Orthophosphate (R02029, EC 3.1.3.27). Catalysed by phosphatidylglycerophosphatase A: EY643_02845.
- CDP-diacylglycerol + Phosphatidylglycerol => Cardiolipin. Phosphatidylglycerol + CDP-diacylglycerol <=> Cardiolipin + CMP (R02030, EC 2.7.8.41). Catalysed by cardiolipin synthase (CMP-forming): EY643_13465.
- Phosphatidylglycerol => Cardiolipin. 2 Phosphatidylglycerol <=> Cardiolipin + Glycerol (R07390, EC 2.7.8.-). Catalysed by cardiolipin synthase A/B: cls (EY643_04855), cls (EY643_11925).
- Phosphatidylglycerol => Cardiolipin. Phosphatidylglycerol + Phosphatidylethanolamine <=> Cardiolipin + Ethanolamine (R11062, EC 2.7.8.-). Catalysed by cardiolipin synthase C: EY643_01050, EY643_12065, EY643_15065, EY643_17110, EY643_17120.

Modules complete in this genome
- Phosphatidylethanolamine (PE) biosynthesis, PA => PS => PE (M00093)
